# Various types of N-glycan biosynthesis - Hyaena hyaena (striped hyena)
KEGG pathway hhv00513
Organism: Hyaena hyaena (striped hyena) (Eukaryotes > Animals > Mammals > Carnivora)
Derived from the reference map by orthology, which does not show that the pathway is active here.
Class: Metabolism > Glycan biosynthesis and metabolism

## Reactions
- (Glc)3 (GlcNAc)2 (Man)9 (PP-Dol)1 + Protein asparagine => Dolichyl diphosphate + (Glc)3 (GlcNAc)2 (Man)9 (Asn)1. Protein asparagine + G00008 <=> Dolichyl diphosphate + G00009 (R05976, EC 2.4.99.18). Catalysed by dolichyl-diphosphooligosaccharide---protein glycosyltransferase subunit 4: OST4 (120235798); dolichyl-diphosphooligosaccharide---protein glycosyltransferase: STT3B (120243605), STT3A (120243933); dolichyl-diphosphooligosaccharide---protein glycosyltransferase subunit 1 (ribophorin I): RPN1 (120242715); dolichyl-diphosphooligosaccharide---protein glycosyltransferase subunit 2 (ribophorin II): RPN2 (120228595); dolichyl-diphosphooligosaccharide---protein glycosyltransferase subunit DAD1/OST2: DAD1 (120240447); dolichyl-diphosphooligosaccharide---protein glycosyltransferase subunit DDOST/WBP1: DDOST (120229776); dolichyl-diphosphooligosaccharide---protein glycosyltransferase subunit MAGT1/TUSC3: TUSC3 (120222744), MAGT1 (120224493); transmembrane protein 258: TMEM258 (120246185); dolichyl-diphosphooligosaccharide--protein glycosyltransferase subunit KCP2: KRTCAP2 (120244724).
- (GlcNAc)2 (Man)9 (Asn)1 => (GlcNAc)2 (Man)8 (Asn)1. H2O + G00011 <=> D-Mannose + G10694 (R06722, EC 3.2.1.209). Catalysed by endoplasmic reticulum Man9GlcNAc2 1,2-alpha-mannosidase: 120222776.
- (GlcNAc)2 (Man)8 (Asn)1 => (GlcNAc)2 (Man)5 (Asn)1. G10694 + 3 H2O <=> G00012 + 3 D-Mannose (R12479, EC 3.2.1.113). Catalysed by mannosyl-oligosaccharide alpha-1,2-mannosidase: MAN1C1 (120231960), MAN1A2 (120238764), MAN1A1 (120241114).
- (GlcNAc)2 (Man)5 (Asn)1 => (GlcNAc)3 (Man)5 (Asn)1. UDP-N-acetyl-D-glucosamine + G00012 <=> UDP + G00013 (R05983, EC 2.4.1.101). Catalysed by alpha-1,3-mannosyl-glycoprotein beta-1,2-N-acetylglucosaminyltransferase: MGAT1 (120226825).
- (GlcNAc)3 (Man)5 (Asn)1 => (GlcNAc)3 (Man)3 (Asn)1. G00013 + 2 H2O <=> G00014 + 2 alpha-D-Mannose (R05984, EC 3.2.1.114). Catalysed by alpha-mannosidase II: MAN2A1 (120222486), MAN2A2 (120249001).
- (GlcNAc)3 (Man)3 (Asn)1 => (GlcNAc)4 (Man)3 (Asn)1. UDP-N-acetyl-D-glucosamine + G00014 <=> UDP + G00015 (R05985, EC 2.4.1.143). Catalysed by alpha-1,6-mannosyl-glycoprotein beta-1,2-N-acetylglucosaminyltransferase: MGAT2 (120220269).
- (GlcNAc)4 (Man)3 (Asn)1 => Core fucose. GDP-L-fucose + G00015 <=> GDP + Core fucose (R05988, EC 2.4.1.68). Catalysed by glycoprotein 6-alpha-L-fucosyltransferase: FUT8 (120238427).
- Core fucose => (Gal)2 (GlcNAc)4 (LFuc)1 (Man)3 (Asn)1. 2 UDP-D-galactose + Core fucose <=> 2 UDP + G00017 (R05989, EC 2.4.1.38). Catalysed by beta-1,4-galactosyltransferase 1: B4GALT1 (120241747); beta-1,4-galactosyltransferase 2: B4GALT2 (120236082); beta-1,4-galactosyltransferase 3: B4GALT3 (120241405).
- (GlcNAc)3 (Man)3 (Asn)1 => (GlcNAc)3 (LFuc)1 (Man)3 (Asn)1. GDP-L-fucose + G00014 <=> GDP + G10770 (R09319, EC 2.4.1.68). Catalysed by glycoprotein 6-alpha-L-fucosyltransferase: FUT8.
- (Gal)1 (GlcNAc)3 (LFuc)1 (Man)3 (Asn)1 => (Gal)1 (GlcNAc)2 (LFuc)1 (Man)3 (Asn)1. G13057 + H2O <=> N-Acetyl-D-glucosamine + G13058 (R09323, EC 3.2.1.52). Catalysed by hexosaminidase: HEXD (120228174).
- UDP-N-acetyl-D-glucosamine + N-Acetyl-D-glucosaminyldiphosphodolichol <=> UDP + N,N'-Chitobiosyldiphosphodolichol (R05970, EC 2.4.1.141). Catalysed by beta-1,4-N-acetylglucosaminyltransferase: ALG13 (120241984); beta-1,4-N-acetylglucosaminyltransferase: ALG14 (120229459).
- GDP-D-mannose + N,N'-Chitobiosyldiphosphodolichol <=> GDP + G00003 (R05972, EC 2.4.1.142). Catalysed by beta-1,4-mannosyltransferase: ALG1 (120236506).
- GDP-D-mannose + G00003 <=> GDP + G00004 (R05973, EC 2.4.1.132). Catalysed by alpha-1,3/alpha-1,6-mannosyltransferase: ALG2 (120233506).
- UDP-N-acetyl-D-glucosamine + G00015 <=> UDP + G00020 (R05987, EC 2.4.1.145). Catalysed by alpha-1,3-mannosylglycoprotein beta-1,4-N-acetylglucosaminyltransferase A/B: MGAT4A (120232032), MGAT4D (120243122), MGAT4B (120245685).
- G00005 + GDP-D-mannose <=> G10526 + GDP (R06127, EC 2.4.1.131). Catalysed by alpha-1,2-mannosyltransferase: ALG11 (120234286).
- G10526 + GDP-D-mannose <=> G00006 + GDP (R06128, EC 2.4.1.131). Catalysed by alpha-1,2-mannosyltransferase: ALG11.
- GDP-D-mannose + G00004 <=> GDP + G00005 (R06238, EC 2.4.1.257). Catalysed by alpha-1,3/alpha-1,6-mannosyltransferase: ALG2.
- Dolichyl phosphate D-mannose + G00006 <=> Dolichyl phosphate + G10595 (R06258, EC 2.4.1.258). Catalysed by alpha-1,3-mannosyltransferase: ALG3 (120238109).
- Dolichyl phosphate D-mannose + G10596 <=> Dolichyl phosphate + G10597 (R06260, EC 2.4.1.260). Catalysed by alpha-1,6-mannosyltransferase: ALG12 (120233734).
- Dolichyl phosphate D-mannose + G10597 <=> Dolichyl phosphate + G00007 (R06261, EC 2.4.1.261). Catalysed by alpha-1,2-mannosyltransferase: ALG9 (120229891).

## Interactions and regulation (reference wiring, genes placed by orthology)
- Key: -> activation, -| inhibition, => induced expression, =| repressed expression, --- binding, -+- dissociation, ..> indirect effect, -/- lost interaction, ... state change.
- 120222776 [MAN1B] is linked to MAN1C1/MAN1A2/MAN1A1 (relation type not given)
- MAN1C1/MAN1A2/MAN1A1 is linked to MGAT1 (relation type not given)
- MGAT1 is linked to MAN2A1/MAN2A2 (relation type not given)
- MAN2A1/MAN2A2 is linked to MGAT2 (relation type not given)

## Other genes on the map
- ST3GAL3 (120236084): N-acetyllactosaminide alpha-2,3-sialyltransferase (sialyltransferase 6) [K00781; EC 2.4.3.6]
- B4GALNT3 (120234496): beta-1,4-N-acetylgalactosaminyltransferase 3 [K09656; EC 2.4.1.244]
- B4GALNT4 (120223395): beta-1,4-N-acetylgalactosaminyltransferase 4 [K09657; EC 2.4.1.244]
- CHST8 (120231690): carbohydrate 4-sulfotransferase 8 [K09672; EC 2.8.2.-]
- CHST9 (120220443): carbohydrate 4-sulfotransferase 9 [K09673; EC 2.8.2.-]
- HEXA (120235507): beta-hexosaminidase subunit alpha [K12373; EC 3.2.1.52]
- HEXB (120238369): beta-hexosaminidase subunit beta [K12373; EC 3.2.1.52]
- MGAT4C (120243391): alpha-1,3-mannosylglycoprotein beta-1,4-N-acetylglucosaminyltransferase C [K13748; EC 2.4.1.201, 2.4.1.145]

## Modules complete in this genome
- N-glycosylation by oligosaccharyltransferase (M00072)
